adenosine ribonucleotides de novo biosynthesis

Organism: Ananas comosus
Source: PineappleCyc enzyme list, placed on PMN pathways by enzyme name (computationally predicted pathway/genome database)

Identifier: PWY-7219
Pathway class: Purine Riboucleotide De Novo Biosynthesis
Part of: superpathway of purine nucleotides de novo biosynthesis I; superpathway of adenosine nucleotides de novo biosynthesis I
Linked pathways: IMP -> Inosine-5'-phosphate Biosynthesis; L-aspartate -> L-aspartate biosynthesis; ADP -> ATP biosynthesis -> adenosine deoxyribonucleotides de novo biosynthesis I
Evidence in the reference record: experimental

Summary (from the reference record of this pathway):
The first purine nucleotide that is synthesized de novo is IMP (IMP). IMP is converted to adenylo-succinate by the enzyme adenylosuccinate synthetase, and the later is converted to the first adenosine nucleotide, AMP (AMP), by the action of adenylosuccinate lyase. AMP is phosphorylated to ADP and subsequently to ATP. The first reaction is catalyzed by adenylate kinase. Reactions that convert ADP to ATP are numerous and found in multiple pathways, including fueling pathways such as anaerobic respiration, TCA-cycle based aerobic respiration, fermentation, and glycolysis. However, a major source for this conversion is the ATP synthase complex, which is membrane bound and utilizes the proton gradient across membranes to phosphorylate ADP. This is the reaction depicted in this pathway. ADP can also be converted to the deoxy form. In bacterial systems genetic studies indicate that the majority of de novo purine biosynthetic genes are unlinked but may act as a single unit of regulation controlled by the `purR' repressor protein [PMID 2404765].

Reaction steps:
1. L-aspartate + IMP + GTP => adenylosuccinate + phosphate + GDP + 2 H+ (EC 6.3.4.4; ADENYLOSUCCINATE-SYNTHASE-RXN)
   enzyme: adenylosuccinate synthetase, encoded by Aco020733
2. adenylosuccinate => AMP + fumarate (EC 4.3.2.2; AMPSYN-RXN)
   enzyme: adenylosuccinate lyase, encoded by Aco017999
3. ATP + AMP <=> 2 ADP (EC 2.7.4.3; ADENYL-KIN-RXN)
   enzyme: adenylate kinase, encoded by Aco012995, Aco010411, Aco003494, Aco011851, Aco018038, Aco004682, Aco004683, Aco006453, Aco009219, Aco019873

Genes (12): Aco020733, Aco017999, Aco012995, Aco010411, Aco003494, Aco011851, Aco018038, Aco004682, Aco004683, Aco006453, Aco009219, Aco019873
